Pathway: Citrate cycle (TCA cycle) - Simiaoa sunii
KEGG pathway ssun00020
Organism: Simiaoa sunii (Prokaryotes > Bacteria > Clostridia > Simiaoa)
Genes are placed on KEGG's reference pathway by orthology. The organism may not use every step.
Class: Metabolism > Carbohydrate metabolism

[Citrate cycle, first carbon oxidation, oxaloacetate => 2-oxoglutarate (module M00010, complete in this genome)]
1) Oxaloacetate + Acetyl-CoA <=> Citrate. Citrate + CoA <=> Acetyl-CoA + H2O + Oxaloacetate (R00351, EC 2.3.3.1, 2.3.3.3). Catalysed by citrate synthase: H9Q77_05490; citrate (Re)-synthase: H9Q77_07610.
2) Citrate <=> Isocitrate. Citrate <=> cis-Aconitate + H2O (R01325, EC 4.2.1.3). Catalysed by aconitate hydratase: H9Q77_02020. Then: Isocitrate <=> cis-Aconitate + H2O (R01900, EC 4.2.1.3). Catalysed by aconitate hydratase: H9Q77_02020. Alternatively: Citrate <=> Isocitrate (R01324, EC 4.2.1.3). Catalysed by aconitate hydratase: H9Q77_02020.
3) Isocitrate => 2-Oxoglutarate. Isocitrate + NADP+ <=> Oxalosuccinate + NADPH + H+ (R01899, EC 1.1.1.42). Catalysed by isocitrate dehydrogenase: H9Q77_07620. Then: Oxalosuccinate <=> 2-Oxoglutarate + CO2 (R00268, EC 1.1.1.42). Catalysed by isocitrate dehydrogenase: H9Q77_07620. Alternatively: Isocitrate + NADP+ <=> 2-Oxoglutarate + CO2 + NADPH + H+ (R00267, EC 1.1.1.42). Catalysed by isocitrate dehydrogenase: H9Q77_07620.

[Further reactions]
  Fumarate <=> (S)-Malate. (S)-Malate <=> Fumarate + H2O (R01082, EC 4.2.1.2). Catalysed by fumarate hydratase subunit alpha: H9Q77_00795; fumarate hydratase subunit beta: H9Q77_00800.
  Oxaloacetate => Phosphoenolpyruvate. ATP + Oxaloacetate <=> ADP + Phosphoenolpyruvate + CO2 (R00341, EC 4.1.1.49). Catalysed by phosphoenolpyruvate carboxykinase (ATP): pckA (H9Q77_07515).

[Modules complete in this genome]
  Citrate cycle, first carbon oxidation, oxaloacetate => 2-oxoglutarate (M00010)
  Gluconeogenesis, oxaloacetate => fructose-6P (M00003)
